Organism: Halonotius roseus. Proteins placed by automatic annotation (unreviewed entries).

Sub-pathway: menaquinol from 1,4-dihydroxy-2-naphthoate
Step 1 of 2: 1,4-dihydroxy-2-naphthoate polyprenyltransferase (EC 2.5.1.74). Genes: menA (EWF95_01975, A0A544QQL3)
  an all-trans-polyprenyl diphosphate + 1,4-dihydroxy-2-naphthoate + H(+) = a 2-demethylmenaquinol + CO2 + diphosphate [RHEA:26478]

Not placed at a step:
Member: o-succinylbenzoate synthase (EC 4.2.1.113). Genes: menC (EWF95_01970, A0A544QQL6)
  (1R,6R)-6-hydroxy-2-succinyl-cyclohexa-2,4-diene-1-carboxylate = 2-succinylbenzoate + H2O [RHEA:10196]
Member: 2-succinyl-5-enolpyruvyl-6-hydroxy-3-cyclohexene-1-carboxylic-acid synthase (EC 2.2.1.9). Genes: menD (EWF95_13125, A0A544QL21)
  isochorismate + 2-oxoglutarate + H(+) = 5-enolpyruvoyl-6-hydroxy-2-succinyl-cyclohex-3-ene-1-carboxylate + CO2 [RHEA:25593]
Member: 1,4-dihydroxy-2-naphthoyl-CoA synthase (EC 4.1.3.36). Genes: menB (EWF95_13040, A0A544QL11)
  2-succinylbenzoyl-CoA + H(+) = 1,4-dihydroxy-2-naphthoyl-CoA + H2O [RHEA:26562]

Pathway: menaquinone biosynthesis (quinol/quinone metabolism) in Halonotius roseus.
